Organism: Flexistipes sinusarabici DSM 4947. Proteins placed by automatic annotation (unreviewed entries).

Other members. Genes: lspA (Flexsi_0793, F8E4H7)

Pathway: lipoprotein biosynthesis (signal peptide cleavage) (protein modification) in Flexistipes sinusarabici DSM 4947.
